A KEGG organism pathway
Organism: Rhinopithecus bieti (black snub-nosed monkey) (Eukaryotes > Animals > Mammals > Primates)
Genes are placed on KEGG's reference pathway by orthology. The organism may not use every step.

Interactions and regulation (reference wiring, genes placed by orthology):
* HPSE/HPSE2 changes state to SDC1.
* SDC1 indirectly activates MAPK3/MAPK1 by phosphorylation.
* MAPK3/MAPK1 indirectly induces expression of MMP9, PLAU and PLAUR.
* MMP9 inhibits SDC1.
* ERBB2 activates GRB2.
* ERBB2 binds CD44.
* CD44 activates VAV2/VAV1/108522647 [VAV].
* CD44 binds Hyaluronic acid.
* VAV2/VAV1/108522647 [VAV] activates RAC1/108515883 [RAC1].
* GRB2 indirectly activates HRAS group (HRAS, KRAS, NRAS, RRAS, RRAS2, MRAS).
* HRAS group activates BRAF/RAF1/ARAF.
* BRAF/RAF1/ARAF activates MAP2K1/MAP2K2 by phosphorylation.
* MAP2K1/MAP2K2 activates MAPK3/MAPK1 by phosphorylation.
* SRC activates CTTN/HCLS1 by phosphorylation.
* COL1A1/COL1A2 activates ITGA2/ITGB1.
* VTN activates ITGAV/ITGB3.
* VTN binds Heparan sulfate.
* Heparan sulfate binds ITGA2/ITGB1.
* SDC1 activates ITGAV/ITGB3.
* CD44 binds CDC42 and IQGAP1.
* IQGAP1 activates MAPK3/MAPK1.
* MAPK3/MAPK1 phosphorylates ELK1 and ESR1.
* ESR1 induces expression of CCND1.
* ELK1 induces expression of CCND1.
* CDC42 activates PAK1.
* PAK1 binds FLNA/108518765 [FLNA] and TIAM1.
* TIAM1 activates RAC1/108515883 [RAC1].
* RAC1/108515883 [RAC1] acts indirectly on PAK1.
* The complex of CDC42 + IQGAP1 binds ACTG1/ACTB/108538232 [ACTB_G1].
* FN1 binds Heparan sulfate.
* FN1 activates ITGAV/ITGB5.
* Binding domain for HGF in heparin/heparan sulfate binds HGF.
* HGF activates MET.
* MET activates GAB1 and GRB2.
* BRAF/RAF1/ARAF indirectly activates MAPK3/MAPK1 by phosphorylation.
* GAB1 activates PIK3CA group (PIK3CA, PIK3CD, PIK3CB, PIK3R2, PIK3R3, PIK3R1).
* PIK3CA group indirectly activates AKT3/AKT1/AKT2 by phosphorylation.
* CD44 activates TIAM1, ARHGEF1 and ARHGEF12.
* ARHGEF12 activates RHOA.
* RHOA activates PLCE1.
* PLCE1 acts indirectly on ITPR1/ITPR2/ITPR3.
* ITPR1/ITPR2/ITPR3 indirectly activates CAMK2D group (CAMK2D, CAMK2G, CAMK2A, 108529387 [CAMK2], 108544005 [CAMK2]).
* CAMK2D group phosphorylates FLNA/108518765 [FLNA].
* ARHGEF1 binds RHOA.
* RHOA binds ROCK1/ROCK2.
* ROCK1/ROCK2 acts indirectly on ANK1/ANK2/ANK3.
* ROCK1/ROCK2 activates GAB1, SLC9A1 and PPP1CC group (PPP1CC, PPP1CA, PPP1CB, PPP1R12A, PPP1R12B, PPP1R12C) by phosphorylation.
* ANK1/ANK2/ANK3 binds TIAM1.
* FN1 activates ITGA5/ITGB1 and SDC2.
* SDC2 activates EZR, RDX and MSN.
* EZR activates ACTG1/ACTB/108538232 [ACTB_G1].
* MSN activates ACTG1/ACTB/108538232 [ACTB_G1].
* RDX activates ACTG1/ACTB/108538232 [ACTB_G1].
* SDC1 activates WNT1.
* WNT1 activates FZD2 group (FZD2, FZD3, FZD4, FZD5, FZD6, FZD7, FZD1, FZD9, FZD10, 108525086 [FZD5_8], 108525869 [FZD1_7]).
* FZD2 group indirectly activates CTNNB1.
* CD44 binds ANK1/ANK2/ANK3.
* ANK1/ANK2/ANK3 activates ITPR1/ITPR2/ITPR3.
* CD44 binds NANOG and TWIST2/TWIST1.
* NANOG binds the complex of DDX5 + DROSHA and STAT3.
* FN1 binds Binding domain for FGF2 in heparin/heparan sulfate.
* FN1 activates SDC4.
* Binding domain for FGF2 in heparin/heparan sulfate binds FGF2.
* FGF2 activates FGFR1.
* FGFR1 activates FRS2 and PLCG1/PLCG2.
* PLCG1/PLCG2 indirectly activates PRKCA/PRKCB/PRKCG.
* FRS2 indirectly activates the complex of GRB2 + PTPN11.
* The complex of GRB2 + PTPN11 activates SOS2/SOS1.
* SOS2/SOS1 activates HRAS group.
* HRAS group indirectly activates MAPK3/MAPK1 by phosphorylation.
* ITGA5/ITGB1 activates SRC.
* SRC activates PTK2.
* SDC4 activates PRKCA, NUDT16L1, PXN and PTK2.
* The complex of EGFR + CAV1/CAV2/CAV3 acts indirectly on CD63.
* Binding domain for FGF2 in heparin/heparan sulfate binds HBEGF.
* FGFR1 indirectly activates MAPK3/MAPK1 by phosphorylation.
* HBEGF activates EGFR.
* EGFR indirectly activates MAPK3/MAPK1 by phosphorylation.
* GPC1 activates HBEGF and FGF2.
* DCN binds IGF1, EGFR, the complex of TLR2 + TLR4, ERBB2/ERBB3/ERBB4 and MET.
* DCN inhibits TGFB1.
* IGF1 binds IGF1R.
* IGF1R activates PIK3CA group by phosphorylation.
* AKT3/AKT1/AKT2 indirectly activates MTOR.
* MTOR activates RPS6KB2/RPS6KB1 by phosphorylation.
* RPS6KB2/RPS6KB1 activates the complex of EIF4B + 108513197 [RP-S6e]/108540843 [RP-S6e].
* EGFR indirectly activates 108512689 [CASP3] and MAPK3/MAPK1.
* MAPK3/MAPK1 indirectly induces expression of CDKN1A.
* ERBB2/ERBB3/ERBB4 indirectly inhibits CTNNB1, MYC and HIF1A.
* MYC induces expression of TFAP4.
* TFAP4 inhibits CDKN1A.
* CTNNB1 induces expression of VEGFA.
* HIF1A induces expression of VEGFA.
* The complex of TLR2 + TLR4 indirectly induces expression of PDCD4, TNF and IL12B.
* MET binds CBL.
* CBL indirectly inhibits MYC, CTNNB1 and HIF1A.
* CBL indirectly induces expression of TIMP3 and THBS1.
* THBS1 inhibits MMP2 and MMP9.
* MMP2 inhibits VEGFA.
* VEGFA inhibits KDR.
* MMP9 inhibits VEGFA.
* TIMP3 inhibits MMP2 and MMP9.
* Heparan sulfate binds WNT1 group (WNT1, WNT2, WNT2B, WNT3, WNT3A, WNT4, WNT5B, WNT5A, WNT6, WNT7B, WNT7A, WNT8A, WNT8B, WNT9B, WNT9A, WNT10A, WNT10B, WNT11, WNT16).
* WNT1 group activates FZD2 group.
* GPC3 activates IGF2 and WNT1 group.
* IGF2 activates IGF1R.
* IGF1R indirectly activates MAPK3/MAPK1 by phosphorylation.
* SHH/IHH binds Heparan sulfate.
* SHH/IHH activates GPC3.
* SHH/IHH dissociates from PTCH1.
* PTCH1 binds SMO.
* LUM activates FASLG.
* LUM inhibits MDM2/108535938 [MDM2] and TGFB2.
* FASLG activates FAS.
* TGFB2 indirectly activates SMAD2 by phosphorylation.
* MDM2/108535938 [MDM2] inhibits TP53.
* HSPG2 activates ITGA2/ITGB1 and VEGFA.
* HSPG2 changes state to HSPG2.
* ITGA2/ITGB1 activates PTPN6 and PRKACA group (PRKACA, PRKACB, PRKACG, 108540003 [PKA]).
* PTPN6 inhibits KDR by dephosphorylation.
* PRKACA group activates PTK2 by phosphorylation.
* PTK2 activates MAPK14 group (MAPK14, MAPK13, MAPK12, MAPK11).
* MAPK14 group activates HSPB2 by phosphorylation.
* VEGFA activates KDR.
* Heparan sulfate binds VEGFA.

Genes:
* WNT2 (108526536): protein Wnt-2 [K00182]
* WNT2B (108528095): protein Wnt-2b [K00182]
* WNT3 (108529362): proto-oncogene Wnt-3 [K00312]
* WNT3A (108536790): protein Wnt-3a [K00312]
* WNT4 (108538467): LOW QUALITY PROTEIN: protein Wnt-4 [K00408]
* WNT5B (108522823): protein Wnt-5b isoform X1 [K00444]
* WNT5A (108543619): protein Wnt-5a isoform X1 [K00444]
* WNT6 (108518481): protein Wnt-6 [K00445]
* WNT7B (108514489): protein Wnt-7b [K00572]
* WNT7A (108544845): protein Wnt-7a [K00572]
* WNT8A (108527856): protein Wnt-8a isoform X1 [K00714]
* WNT8B (108535264): protein Wnt-8b isoform X1 [K00714]
* PIK3CA (108532960): LOW QUALITY PROTEIN: phosphatidylinositol 4,5-bisphosphate 3-kinase catalytic subunit alpha isoform [K00922; EC 2.7.1.153]
* PIK3CD (108539355): phosphatidylinositol 4,5-bisphosphate 3-kinase catalytic subunit delta isoform isoform X1 [K00922; EC 2.7.1.153]
* PIK3CB (108544591): LOW QUALITY PROTEIN: phosphatidylinositol 4,5-bisphosphate 3-kinase catalytic subunit beta isoform [K00922; EC 2.7.1.153]
* WNT9B (108529352): protein Wnt-9b [K01064]
* WNT9A (108536803): protein Wnt-9a [K01064]
* PLCG1 (108519825): 1-phosphatidylinositol 4,5-bisphosphate phosphodiesterase gamma-1 isoform X1 [K01116; EC 3.1.4.11]
* PLAU (108516897): urokinase-type plasminogen activator isoform X1 [K01348; EC 3.4.21.73]
* WNT10A (108518480): protein Wnt-10a [K01357]
* WNT10B (108543904): protein Wnt-10b [K01357]
* 108521151: LOW QUALITY PROTEIN: putative inactive cathepsin L-like protein CTSL3P [K01365; EC 3.4.22.15]
* CTSL (108521156): cathepsin L1 [K01365; EC 3.4.22.15]
* 108543421: cathepsin L1-like [K01365; EC 3.4.22.15]
* WNT11 (108527394): protein Wnt-11 isoform X1 [K01384]
* MMP2 (108531264): 72 kDa type IV collagenase [K01398; EC 3.4.24.24]
* MMP9 (108533326): matrix metalloproteinase-9 [K01403; EC 3.4.24.35]
* WNT16 (108518499): protein Wnt-16 isoform X1 [K01558]
* CTNNB1 (108542618): catenin beta-1 isoform X1 [K02105]
* 108512689: LOW QUALITY PROTEIN: caspase-3-like [K02187; EC 3.4.22.56]
* FZD2 (108532224): LOW QUALITY PROTEIN: frizzled-2 [K02235]
* FZD3 (108537384): frizzled-3 isoform X1 [K02329]
* FZD4 (108514575): frizzled-4 isoform X1 [K02354]
* 108525086: frizzled-8 [K02375]
* FZD5 (108540357): frizzled-5 [K02375]
* FZD6 (108537599): frizzled-6 [K02376]
* 108525869: LOW QUALITY PROTEIN: frizzled-7-like [K02432]
* FZD7 (108537219): frizzled-7 [K02432]
* FZD1 (108544288): frizzled-1 [K02432]
* PIK3R2 (108534276): phosphatidylinositol 3-kinase regulatory subunit beta [K02649]
* PIK3R3 (108535636): phosphatidylinositol 3-kinase regulatory subunit gamma isoform X1 [K02649]
* PIK3R1 (108541175): phosphatidylinositol 3-kinase regulatory subunit alpha isoform X1 [K02649]
* PRKCA (108517746): protein kinase C alpha type [K02677; EC 2.7.11.13]
* HRAS (108543525): GTPase HRas isoform X1 [K02833]
* FZD9 (108518894): frizzled-9 [K02842]
* FZD10 (108526709): frizzled-10 [K02842]
* 108513197: small subunit ribosomal protein S6e [K02991]
* 108540843: small subunit ribosomal protein S6e [K02991]
* SOS2 (108513636): son of sevenless homolog 2 [K03099]
* SOS1 (108520869): son of sevenless homolog 1 [K03099]
* TNF (108520255): tumor necrosis factor isoform X1 [K03156]
* WNT1 (108543922): proto-oncogene Wnt-1 [K03209]
* EIF4B (108521577): eukaryotic translation initiation factor 4B isoform X1 [K03258]
* DROSHA (108540389): ribonuclease 3 [K03685; EC 3.1.26.3]
* PLAUR (108538060): urokinase plasminogen activator surface receptor [K03985]
* PRKACA (108514761): cAMP-dependent protein kinase catalytic subunit alpha [K04345; EC 2.7.11.11]
* PRKACB (108527683): cAMP-dependent protein kinase catalytic subunit beta isoform X1 [K04345; EC 2.7.11.11]
* PRKACG (108530264): cAMP-dependent protein kinase catalytic subunit gamma [K04345; EC 2.7.11.11]
* 108540003: cAMP-dependent protein kinase catalytic subunit alpha-like [K04345; EC 2.7.11.11]
* EGFR (108522039): epidermal growth factor receptor isoform X1 [K04361; EC 2.7.10.1]
* FGFR1 (108512401): fibroblast growth factor receptor 1 isoform X1 [K04362; EC 2.7.10.1]
* GRB2 (108537414): growth factor receptor-bound protein 2 [K04364]
* BRAF (108541537): serine/threonine-protein kinase B-raf isoform X1 [K04365; EC 2.7.11.1]
* RAF1 (108517986): RAF proto-oncogene serine/threonine-protein kinase isoform X1 [K04366; EC 2.7.11.1]
* MAP2K1 (108514672): dual specificity mitogen-activated protein kinase kinase 1 [K04368; EC 2.7.12.2]
* MAP2K2 (108512087): dual specificity mitogen-activated protein kinase kinase 2 [K04369; EC 2.7.12.2]
* MAPK3 (108523695): mitogen-activated protein kinase 3 isoform X1 [K04371; EC 2.7.11.24]
* MAPK1 (108536070): mitogen-activated protein kinase 1 [K04371; EC 2.7.11.24]
* ELK1 (108530915): ETS domain-containing protein Elk-1 isoform X1 [K04375]
* MYC (108528761): myc proto-oncogene protein [K04377]
* FASLG (108526259): tumor necrosis factor ligand superfamily member 6 [K04389]
* FAS (108526609): tumor necrosis factor receptor superfamily member 6 isoform X1 [K04390]
* 108515883: ras-related C3 botulinum toxin substrate 1-like isoform X1 [K04392]
* RAC1 (108523982): ras-related C3 botulinum toxin substrate 1 [K04392]
* CDC42 (108538451): cell division control protein 42 homolog isoform X1 [K04393]
* PAK1 (108543210): serine/threonine-protein kinase PAK 1 isoform X1 [K04409; EC 2.7.11.1]
* 108518765: LOW QUALITY PROTEIN: filamin-A-like [K04437]
* FLNA (108518766): filamin-A [K04437]
* MAPK14 (108528326): mitogen-activated protein kinase 14 isoform X1 [K04441; EC 2.7.11.24]
* MAPK13 (108528327): mitogen-activated protein kinase 13 [K04441; EC 2.7.11.24]
* MAPK12 (108539403): mitogen-activated protein kinase 12 isoform X1 [K04441; EC 2.7.11.24]
* MAPK11 (108539422): mitogen-activated protein kinase 11 [K04441; EC 2.7.11.24]
* TP53 (108514363): cellular tumor antigen p53 isoform X1 [K04451]
* AKT3 (108512498): RAC-gamma serine/threonine-protein kinase [K04456; EC 2.7.11.1]
* AKT1 (108521880): LOW QUALITY PROTEIN: RAC-alpha serine/threonine-protein kinase [K04456; EC 2.7.11.1]
* AKT2 (108539069): RAC-beta serine/threonine-protein kinase isoform X1 [K04456; EC 2.7.11.1]
* SMAD2 (108519603): mothers against decapentaplegic homolog 2 isoform X1 [K04500]
* CCND1 (108538745): G1/S-specific cyclin-D1 [K04503]
* RHOA (108526989): transforming protein RhoA [K04513]
* ROCK1 (108530562): LOW QUALITY PROTEIN: rho-associated protein kinase 1 [K04514; EC 2.7.11.39]
* CAMK2D (108512486): calcium/calmodulin-dependent protein kinase type II subunit delta isoform X1 [K04515; EC 2.7.11.17]
* CAMK2G (108516884): calcium/calmodulin-dependent protein kinase type II subunit gamma isoform X1 [K04515; EC 2.7.11.17]
* 108529387: calcium\/calmodulin-dependent protein kinase type II subunit beta-like isoform X1 [K04515; EC 2.7.11.17]
* CAMK2A (108532044): calcium/calmodulin-dependent protein kinase type II subunit alpha isoform X1 [K04515; EC 2.7.11.17]
* 108544005: LOW QUALITY PROTEIN: calcium\/calmodulin-dependent protein kinase type II subunit beta-like [K04515; EC 2.7.11.17]
* DCN (108527222): decorin [K04660]
* RPS6KB2 (108518621): ribosomal protein S6 kinase beta-2 isoform X1 [K04688; EC 2.7.11.1]
* RPS6KB1 (108533071): LOW QUALITY PROTEIN: ribosomal protein S6 kinase beta-1 [K04688; EC 2.7.11.1]
* STAT3 (108518318): LOW QUALITY PROTEIN: signal transducer and activator of transcription 3 [K04692]
* CBL (108528599): E3 ubiquitin-protein ligase CBL [K04707; EC 2.3.2.27]
* ITPR1 (108528737): inositol 1,4,5-trisphosphate receptor type 1 isoform X1 [K04958]
* ITPR2 (108523739): LOW QUALITY PROTEIN: inositol 1,4,5-trisphosphate receptor type 2 [K04959]
* ITPR3 (108516255): inositol 1,4,5-trisphosphate receptor type 3 [K04960]
* ERBB2 (108527784): receptor tyrosine-protein kinase erbB-2 isoform X1 [K05083; EC 2.7.10.1]
* ERBB3 (108515999): receptor tyrosine-protein kinase erbB-3 [K05084; EC 2.7.10.1]
* ERBB4 (108517585): receptor tyrosine-protein kinase erbB-4 isoform X1 [K05085; EC 2.7.10.1]
* IGF1R (108538668): insulin-like growth factor 1 receptor isoform X1 [K05087; EC 2.7.10.1]
* KDR (108531591): vascular endothelial growth factor receptor 2 [K05098; EC 2.7.10.1]
* MET (108528695): LOW QUALITY PROTEIN: hepatocyte growth factor receptor [K05099; EC 2.7.10.1]
* IL12B (108537933): interleukin-12 subunit beta [K05425]
* VEGFA (108533452): vascular endothelial growth factor A isoform X1 [K05448]
* IGF1 (108543134): insulin-like growth factor I isoform X1 [K05459]
* HGF (108536940): hepatocyte growth factor isoform X1 [K05460]
* ACTG1 (108534125): actin, cytoplasmic 2 [K05692]
* 108538232: LOW QUALITY PROTEIN: actin-like [K05692]
* ACTB (108538237): actin, cytoplasmic 1 [K05692]
* PTPN6 (108542024): tyrosine-protein phosphatase non-receptor type 6 isoform X1 [K05697; EC 3.1.3.48]
* SRC (108519844): proto-oncogene tyrosine-protein kinase Src isoform X1 [K05704; EC 2.7.10.2]
* FN1 (108543178): fibronectin isoform X1 [K05717]
* ITGB1 (108529400): integrin beta-1 [K05719]
* PTK2 (108544148): focal adhesion kinase 1 [K05725; EC 2.7.10.2]
* VAV2 (108513251): LOW QUALITY PROTEIN: guanine nucleotide exchange factor VAV2 [K05730]
* 108522647: guanine nucleotide exchange factor VAV [K05730]
* VAV1 (108534558): proto-oncogene vav isoform X1 [K05730]
* TIAM1 (108536834): T-lymphoma invasion and metastasis-inducing protein 1 [K05731]
* SLC9A1 (108518204): sodium/hydrogen exchanger 1 isoform X1 [K05742]
* PXN (108533999): paxillin isoform X1 [K05760]
* RDX (108536468): radixin isoform X1 [K05762]
* MSN (108512890): moesin [K05763]
* PLCG2 (108539491): 1-phosphatidylinositol 4,5-bisphosphate phosphodiesterase gamma-2 isoform X1 [K05859; EC 3.1.4.11]
* PLCE1 (108521233): 1-phosphatidylinositol 4,5-bisphosphate phosphodiesterase epsilon-1 [K05860; EC 3.1.4.11]
* CTTN (108538843): src substrate cortactin isoform X1 [K06106]
* HCLS1 (108541597): hematopoietic lineage cell-specific protein [K06106]
* PTCH1 (108529288): LOW QUALITY PROTEIN: protein patched homolog 1 [K06225]
* SMO (108544876): smoothened homolog isoform X1 [K06226]
* COL1A1 (108516437): collagen alpha-1(I) chain [K06236]
* COL1A2 (108517180): LOW QUALITY PROTEIN: collagen alpha-2(I) chain [K06236]
* VTN (108539950): vitronectin [K06251]
* HSPG2 (108538399): LOW QUALITY PROTEIN: basement membrane-specific heparan sulfate proteoglycan core protein [K06255]
* CD44 (108513812): CD44 antigen isoform X1 [K06256]
* SDC1 (108543047): syndecan-1 isoform X1 [K06257]
* PPP1CC (108512265): serine/threonine-protein phosphatase PP1-gamma catalytic subunit isoform X1 [K06269; EC 3.1.3.16]
* PPP1CA (108518604): serine/threonine-protein phosphatase PP1-alpha catalytic subunit [K06269; EC 3.1.3.16]
* PPP1CB (108532746): serine/threonine-protein phosphatase PP1-beta catalytic subunit [K06269; EC 3.1.3.16]
* PPP1R12A (108528527): LOW QUALITY PROTEIN: protein phosphatase 1 regulatory subunit 12A [K06270]
* CAV1 (108528700): caveolin-1 isoform X1 [K06278]
* ITGA2 (108522903): integrin alpha-2 [K06481]
* ITGA5 (108514611): integrin alpha-5 [K06484]
* ITGAV (108535417): integrin alpha-V isoform X1 [K06487]
* ITGB3 (108536294): integrin beta-3 isoform X1 [K06493]
* CD63 (108516031): CD63 antigen [K06497]
* ITGB5 (108517420): integrin beta-5 [K06588]
* CDKN1A (108528336): LOW QUALITY PROTEIN: cyclin-dependent kinase inhibitor 1 [K06625]
* MDM2 (108532254): E3 ubiquitin-protein ligase Mdm2 isoform X1 [K06643; EC 2.3.2.27]
* 108535938: LOW QUALITY PROTEIN: E3 ubiquitin-protein ligase Mdm2-like [K06643; EC 2.3.2.27]
* MTOR (108539366): serine/threonine-protein kinase mTOR isoform X1 [K07203; EC 2.7.11.1]
* PTPN11 (108540455): LOW QUALITY PROTEIN: tyrosine-protein phosphatase non-receptor type 11 [K07293; EC 3.1.3.48]
* ARHGEF12 (108528604): rho guanine nucleotide exchange factor 12 [K07532]
* KRAS (108523748): GTPase KRas isoform X1 [K07827]
* NRAS (108528122): GTPase NRas [K07828]
* RRAS (108535827): ras-related protein R-Ras isoform X1 [K07829]
* RRAS2 (108535524): ras-related protein R-Ras2 isoform X1 [K07830]
* MRAS (108544611): ras-related protein M-Ras isoform X1 [K07831]
* HPSE (108531149): LOW QUALITY PROTEIN: heparanase [K07964; EC 3.2.1.166]
* HPSE2 (108534921): inactive heparanase-2 isoform X1 [K07965; EC 3.2.1.-]
* EZR (108540539): ezrin isoform X1 [K08007]
* GPC1 (108531977): glypican 1 [K08107]
* GPC3 (108528758): glypican 3 [K08109]
* LUM (108527221): lumican [K08122]
* HIF1A (108544440): LOW QUALITY PROTEIN: hypoxia-inducible factor 1-alpha [K08268]
* HBEGF (108530840): proheparin-binding EGF-like growth factor [K08523]
* ESR1 (108539131): estrogen receptor isoform X1 [K08550]
* ARAF (108530908): serine/threonine-protein kinase A-Raf [K08845; EC 2.7.11.1]
* TWIST2 (108531927): twist-related protein 2 [K09069]
* TWIST1 (108540832): twist-related protein 1 [K09069]
* TFAP4 (108538235): transcription factor AP-4 [K09108]
* ANK2 (108512477): ankyrin-2 [K09255]
* ANK3 (108517518): ankyrin-3 [K09259]
* HOXD10 (108527151): homeobox protein Hox-D10 [K09295]
* HSPB2 (108536456): heat shock protein beta-2 [K09543]
* GAB1 (108517109): GRB2-associated-binding protein 1 [K09593]
* TLR2 (108529041): toll-like receptor 2 [K10159]
* TLR4 (108530054): toll-like receptor 4 isoform X1 [K10160]
* NANOG (108542057): homeobox protein NANOG isoform X1 [K10164]
* ANK1 (108537676): ankyrin-1 [K10380]
* SHH (108520988): sonic hedgehog protein [K11988]
* IHH (108518479): indian hedgehog [K11989]
* PPP1R12B (108545061): LOW QUALITY PROTEIN: protein phosphatase 1 regulatory subunit 12B [K12329]
* ARHGEF1 (108513891): rho guanine nucleotide exchange factor 1 isoform X1 [K12330]
* FRS2 (108543547): fibroblast growth factor receptor substrate 2 [K12461]
* DDX5 (108536250): probable ATP-dependent RNA helicase DDX5 [K12823; EC 5.6.2.7]
* CAV2 (108528701): caveolin-2 isoform X1 [K12958]
* CAV3 (108530950): caveolin-3 [K12959]
* TGFB1 (108536158): transforming growth factor beta-1 isoform X1 [K13375]
* TGFB2 (108528282): transforming growth factor beta-2 isoform X1 [K13376]
* IGF2 (108539209): insulin-like growth factor II isoform X1 [K13769]
* SDC2 (108531705): syndecan-2 isoform X1 [K16336]
* SDC4 (108533360): syndecan-4 isoform X1 [K16338]
* IQGAP1 (108517209): LOW QUALITY PROTEIN: ras GTPase-activating-like protein IQGAP1 [K16848]
* THBS1 (108526966): thrombospondin-1 [K16857]
* PDCD4 (108538839): programmed cell death protein 4 [K16865]
* TIMP3 (108535101): metalloproteinase inhibitor 3 [K16866]
* NUDT16L1 (108538269): NUDT16-like protein 1 [K16867]
* ROCK2 (108516461): rho-associated protein kinase 2 isoform X1 [K17388; EC 2.7.11.39]
* PPP1R12C (108542522): protein phosphatase 1 regulatory subunit 12C isoform X1 [K17457]
* FGF2 (108515579): fibroblast growth factor 2 [K18497]
* PRKCB (108538857): protein kinase C beta type [K19662; EC 2.7.11.13]
* PRKCG (108529452): protein kinase C gamma type [K19663; EC 2.7.11.13]

This pathway is Proteoglycans in cancer - Rhinopithecus bieti (black snub-nosed monkey).
KEGG pathway rbb05205
Class: Human Diseases > Cancer: overview
